Glycine biosynthesis in Bifidobacterium stellenboschense

Class: Amino-acid biosynthesis. Proteins placed by automatic annotation (unreviewed entries).

Sub-pathway: glycine from L-serine
Step 1 of 1: glycine hydroxymethyltransferase (EC 2.1.2.1). Genes: glyA (BSTEL_0368, A0A087DZK5)
  (6R)-5,10-methylene-5,6,7,8-tetrahydrofolate + glycine + H2O = (6S)-5,6,7,8-tetrahydrofolate + L-serine [RHEA:15481]
